RNA biosynthesis > transcriptional regulation > Homeobox  transcription factor superfamily > transcription factor (NDX)
Chara braunii, MapMan bin assignment (PLAZA 5.0)

Identifier: 15.5.3.11
Parent bin: RNA biosynthesis > transcriptional regulation > Homeobox  transcription factor superfamily

Genes assigned to this bin (1):
- CBR_g32447
